# Protein modification > glycosylation > N-linked glycosylation > dolichol-phosphate biosynthesis

Organism: Pisum sativum
Source: MapMan bin assignment (PLAZA 5.0)

Protein modification > glycosylation > N-linked glycosylation > dolichol-phosphate biosynthesis > polyprenol reductase (PPRD) (1):
Psat7g139560

Protein modification > glycosylation > N-linked glycosylation > dolichol-phosphate biosynthesis > cis-prenyltransferase (LEW1) (2):
Psat2g154960, Psat2g189320

Protein modification > glycosylation > N-linked glycosylation > dolichol-phosphate biosynthesis > dolichol kinase (DOK) (1):
Psat0s3241g0040

Identifier: 18.1.1.1
Parent bin: Protein modification > glycosylation > N-linked glycosylation
Child terms with annotated genes: Protein modification > glycosylation > N-linked glycosylation > dolichol-phosphate biosynthesis > polyprenol reductase (PPRD) (1); Protein modification > glycosylation > N-linked glycosylation > dolichol-phosphate biosynthesis > cis-prenyltransferase (LEW1) (2); Protein modification > glycosylation > N-linked glycosylation > dolichol-phosphate biosynthesis > dolichol kinase (DOK) (1)
